Biotin biosynthesis in Kocuria varians

Class: Cofactor biosynthesis. Proteins placed by automatic annotation (unreviewed entries).

Sub-pathway: 7,8-diaminononanoate from 8-amino-7-oxononanoate (SAM route)
Step 1 of 1: adenosylmethionine--8-amino-7-oxononanoate transaminase (EC 2.6.1.62). Genes: bioA (KVA01_03720, A0A4Y4D4K3), bioA (CIB50_0000454, A0A7D7Q1Z3)
  (8S)-8-amino-7-oxononanoate + S-adenosyl-L-methionine = S-adenosyl-4-methylsulfanyl-2-oxobutanoate + (7R,8S)-7,8-diammoniononanoate [RHEA:16861]

Sub-pathway: biotin from 7,8-diaminononanoate
Step 1 of 2: dethiobiotin synthase (EC 6.3.3.3). Genes: bioD (KVA01_03700, A0A4Y4CZ49), bioD (CIB50_0000452, A0A7D7PZM4)
  (7R,8S)-7,8-diammoniononanoate + CO2 + ATP = (4R,5S)-dethiobiotin + ADP + phosphate + 3 H(+) [RHEA:15805]
Step 2 of 2: biotin synthase (EC 2.8.1.6). Genes: bioB (KVA01_03730, A0A4Y4CZ46), bioB (CIB50_0000455, A0A7D7Q3H3)
  (4R,5S)-dethiobiotin + (sulfur carrier)-SH + 2 reduced [2Fe-2S]-[ferredoxin] + 2 S-adenosyl-L-methionine = (sulfur carrier)-H + biotin + 2 5'-deoxyadenosine + 2 L-methionine + 2 oxidized [2Fe-2S]-[ferredoxin] [RHEA:22060]
